EMBL GEMs Paenibacillus pabuli NBRC 13638: Purine metabolism
Organism: Paenibacillus pabuli NBRC 13638
3 reactions and 3 genes.
The model file names no subsystems; reactions are grouped by the subsystem or pathway that their identifiers have in BiGG, VMH, KEGG or MetaCyc, so a group may be only a fragment of its pathway.

1. Deoxyadenosine kinase, EC 2.7.1.76
   ATP + Deoxyadenosine → ADP + DAMP + H+  (cytosol)
   Genes: WP_062321239.1

2. Deoxyguanosine kinase, EC 2.7.1.113, 2.7.1.145, 2.7.1.74
   ATP + Deoxyguanosine → ADP + DGMP + H+  (cytosol)
   Genes: WP_062321241.1

3. Nucleoside diphosphate kinase  ATPIDP, EC 2.7.4.6
   ATP + IDP → ADP + ITP  (cytosol)
   Genes: WP_062327404.1